A KEGG organism pathway
Organism: Agrilutibacter terrestris (Prokaryotes > Bacteria > other Gammaproteobacteria > Agrilutibacter)
Derived from the reference map by orthology, which does not show that the pathway is active here.

Reactions
* Phosphatidylcholine <=> Arachidonate. Phosphatidylcholine + H2O <=> 1-Acyl-sn-glycero-3-phosphocholine + Arachidonate (R01317, EC 3.1.1.4). Catalysed by phospholipase A1/A2: H8B22_01535.
* Leukotriene A4 => Leukotriene B4. Leukotriene A4 + H2O <=> Leukotriene B4 (R03057, EC 3.3.2.6). Catalysed by leukotriene-A4 hydrolase: H8B22_09135.

This pathway is Arachidonic acid metabolism - Agrilutibacter terrestris.
KEGG pathway lsx00590
Class: Metabolism > Lipid metabolism
